Organism: Jimgerdemannia flammicorona. Proteins placed by automatic annotation (unreviewed entries).

Other members. Genes: BC938DRAFT_470846 (A0A433R060)

Pathway: biotin biosynthesis (cofactor biosynthesis) in Jimgerdemannia flammicorona.
